Nitrogen metabolism in Algoriphagus zhangzhouensis DSM 25035
Subsystem of EMBL GEMs Algoriphagus zhangzhouensis DSM 25035, a genome-scale metabolic model of Algoriphagus zhangzhouensis DSM 25035. It holds 9 reactions and 7 genes.
The model file names no subsystems; reactions are grouped by the subsystem or pathway that their identifiers have in BiGG, VMH, KEGG or MetaCyc, so a group may be only a fragment of its pathway.

1. Agmatine deaminase (AGMDA), EC 3.5.3.12
   Agmatine + H2O → H+ + Ammonium + N-Carbamoylputrescine  (cytosol)
   Genes: WP_073572957.1

2. N-carbamoylputrescine amidohydrolase (CBPAH)
   2 H+ + 2 H2O + N-Carbamoylputrescine → Bicarbonate + Ammonium + Putrescine  (cytosol)
   Genes: WP_073572956.1

3. Allantoinase (ALLTN), EC 3.5.2.5
   Allantoin + H2O → Allantoate + H+  (cytosol)
   Genes: WP_073570946.1 or WP_073572031.1

4. GLYCL 2 (GLYCL_2), EC 2.1.2.10
   CO2 + 5,10-Methylenetetrahydrofolate + NADH + Ammonium → Glycine + NAD+ + 5,6,7,8-Tetrahydrofolate  (cytosol)
   Genes: WP_073570702.1

5. Carboxylic acid dissociation (H2CO3D)
   CO2 + H2O ⇌ Carbonic acid  (cytosol)
   Genes: WP_073570236.1

6. Ferredoxin-nitrate reductase (NAR_syn), EC 1.7.7.2
   2 H+ + Nitrate + 2 Reduced ferredoxin → H2O + Nitrite + 2 Oxidized ferredoxin  (cytosol)
   Genes: WP_073571714.1

7. Nitrite Reductase (Ubiquinole-8, periplasm) (NTRIR3pp)
   3 Ubiquinol-8 [cytosol] + 2 H+ [periplasm] + Nitrite [periplasm] → 3 Ubiquinone-8 [cytosol] + 2 H2O [periplasm] + Ammonium [periplasm]

8. Nitrite Reductase (Menaquinole-8, periplasm) (NTRIR4pp)
   3 Menaquinol 8 [cytosol] + 2 H+ [periplasm] + Nitrite [periplasm] → 3 Menaquinone 8 [cytosol] + 2 H2O [periplasm] + Ammonium [periplasm]

9. Ureidoglycolate hydrolase (UGLYCH), EC 3.5.3.19
   2 H+ + H2O + (-)-Ureidoglycolate → CO2 + Glyoxylate + 2 Ammonium  (cytosol)